Organism: Solanum tuberosum
Source: MapMan bin assignment (Mercator4 v7, UniTato)

Stand-alone pseudouridine synthase activities (20):
Soltu.DM.01G036740, Soltu.DM.01G040170, Soltu.DM.01G042490, Soltu.DM.01G045290, Soltu.DM.01G046920, Soltu.DM.02G006260, Soltu.DM.02G019920, Soltu.DM.02G033480, Soltu.DM.03G020120, Soltu.DM.04G028160, Soltu.DM.04G037040, Soltu.DM.04G037200, Soltu.DM.04G037280, Soltu.DM.05G023190, Soltu.DM.07G006240, Soltu.DM.07G006260, Soltu.DM.07G013600, Soltu.DM.11G004360, Soltu.DM.12G015750, Soltu.DM.12G015760

H/ACA snoRNP complex (7):
Soltu.DM.02G021620 Soltu.DM.12G012710 LOC102579299 Soltu.DM.03G028640 LOC102595894 Soltu.DM.10G029550 Soltu.DM.07G019350

MapMan bin: RNA processing > RNA pseudouridylation
Identifier: 15.6
Parent bin: RNA processing
Child terms with annotated genes: RNA processing > RNA pseudouridylation > stand-alone pseudouridine synthase activities (20); RNA processing > RNA pseudouridylation > H/ACA snoRNP RNA pseudouridylation complex (7)
